1,6-anhydro-N-acetylmuramate degradation in Paracoccus aminophilus JCM 7686

Class: Amino-sugar metabolism. Proteins placed by automatic annotation (unreviewed entries).

Member: anhydro-N-acetylmuramic acid kinase (EC 2.7.1.170). Genes: anmK (JCM7686_0861, S5XX03)
  1,6-anhydro-N-acetyl-beta-muramate + ATP + H2O = N-acetyl-D-muramate 6-phosphate + ADP + H(+) [RHEA:24952]
